(R)-mevalonate biosynthesis in Trichinella zimbabwensis

Class: Metabolic intermediate biosynthesis. Proteins placed by automatic annotation (unreviewed entries).

Sub-pathway: (R)-mevalonate from acetyl-CoA
Step 2 of 3: hydroxymethylglutaryl-CoA synthase (EC 2.3.3.10). Genes: HMGCS-1 (T11_3216, A0A0V1H9Q9)
  acetoacetyl-CoA + acetyl-CoA + H2O = (3S)-3-hydroxy-3-methylglutaryl-CoA + CoA + H(+) [RHEA:10188]
Step 3 of 3: hydroxymethylglutaryl-CoA reductase (NADPH) (EC 1.1.1.34). Genes: HMGCR (T11_11256, A0A0V1HJJ7)
  (R)-mevalonate + 2 NADP(+) + CoA = (3S)-3-hydroxy-3-methylglutaryl-CoA + 2 NADPH + 2 H(+) [RHEA:15989]
